Phospholipid metabolism in Chloropsis cyanopogon

Class: Lipid metabolism. Proteins placed by automatic annotation (unreviewed entries).

Other members. Genes: Plpp5 (CHLCYA_R08935, A0A852AN59), Plpp1 (CHLCYA_R03783, A0A852ARI1), Plpp4 (CHLCYA_R09348, A0A852BBX2)
